Ectoine biosynthesis in Zeimonas arvi

Class: Amine and polyamine biosynthesis. Proteins placed by automatic annotation (unreviewed entries).

Sub-pathway: L-ectoine from L-aspartate 4-semialdehyde
Step 1 of 3: diaminobutyrate--2-oxoglutarate transaminase (EC 2.6.1.76). Genes: ectB (FHP08_17260, A0A5C8NP76)
  L-2,4-diaminobutanoate + 2-oxoglutarate = L-aspartate 4-semialdehyde + L-glutamate [RHEA:11160]
Step 2 of 3: diaminobutyrate acetyltransferase (EC 2.3.1.178). Genes: ectA (FHP08_17265, A0A5C8NRY2)
  L-2,4-diaminobutanoate + acetyl-CoA = (2S)-4-acetamido-2-aminobutanoate + CoA + H(+) [RHEA:16901]
Step 3 of 3: ectoine synthase (EC 4.2.1.108). Genes: ectC (FHP08_17255, A0A5C8NSV3)
  (2S)-4-acetamido-2-aminobutanoate = L-ectoine + H2O [RHEA:17281]
